Do023969.1 targets
Dichanthelium oligosanthes, PlantRegMap

Method: promoter scan with the factor's binding motif, no further support

Genes with the motif in their promoter (1757):
Do024197.1 Do024077.1 Do019901.1 Do012510.1 Do003637.1 Do004224.1 Do007283.1 Do002925.1 Do023727.1 Do012259.1 Do007950.1 Do019664.1 Do028582.1 Do005352.1 Do021966.1 Do015096.1 Do017552.1 Do012150.1 Do010139.1 Do014667.1 Do011936.1 Do006176.1 Do017673.1 Do028207.1 Do000652.1
Do024381.1 Do027523.1 Do016086.1 Do023128.1 Do022148.1 Do011912.1 Do000995.1 Do016913.1 Do007480.1 Do000469.1 Do008973.1 Do021431.1 Do016737.1 Do018180.1 Do026883.1 Do029808.1 Do025524.1 Do029444.1 Do028250.1 Do013342.1 Do017746.1 Do030126.1 Do002742.1 Do006726.1 Do002804.1
Do003981.1 Do029345.1 Do008951.1 Do015113.1 Do011294.1 Do027431.1 Do022268.1 Do003475.1 Do017890.1 Do013560.1 Do016280.1 Do009109.1 Do027623.1 Do024411.1 Do021559.1 Do018087.1 Do018484.1 Do016681.1 Do002806.1 Do012247.1 Do019306.1 Do024033.1 Do024367.1 Do002228.1 Do004111.1
Do021004.1 Do028167.1 Do023150.1 Do003710.1 Do011182.1 Do010173.1 Do025606.1 Do006576.1 Do015510.1 Do016863.1 Do024041.1 Do026812.1 Do026710.1 Do015363.1 Do011228.1 Do018991.1 Do007983.1 Do000052.1 Do021041.1 Do002941.1 Do024507.1 Do001241.1 Do025490.1 Do002979.1 Do016948.1
Do004220.1 Do023601.1 Do025395.1 Do029063.1 Do023655.1 Do008589.1 Do008213.1 Do004217.1 Do025279.1 Do026016.1 Do011056.1 Do010557.1 Do009456.1 Do027280.1 Do019665.1 Do013502.1 Do016986.1 Do019802.1 Do024514.1 Do007371.1 Do004058.1 Do016000.1 Do029301.1 Do019286.1 Do020803.1
Do018339.1 Do004876.1 Do014841.1 Do020534.1 Do004852.1 Do022858.1 Do010802.1 Do016824.1 Do000559.1 Do017059.1 Do027832.1 Do001137.1 Do022965.1 Do028152.1 Do016716.1 Do019680.1 Do012986.1 Do012336.1 Do028851.1 Do003926.1 Do028462.1 Do011057.1 Do022363.1 Do006565.1 Do029520.1
Do015639.1 Do022638.1 Do030080.1 Do000934.1 Do002680.1 Do003917.1 Do001798.1 Do025471.1 Do025295.1 Do027104.1 Do019941.1 Do001754.1 Do012655.1 Do022528.1 Do023295.1 Do023560.1 Do019081.1 Do001368.1 Do008339.1 Do012883.1 Do022667.1 Do018865.1 Do011021.1 Do001094.1 Do021690.1
Do012432.1 Do006923.1 Do017392.1 Do001432.1 Do029614.1 Do027478.1 Do012299.1 Do017796.1 Do009950.1 Do000716.1 Do010988.1 Do019727.1 Do007947.1 Do007591.1 Do027762.1 Do026336.1 Do018612.1 Do010830.1 Do010335.1 Do023590.1 Do018065.1 Do006982.1 Do018979.1 Do025473.1 Do011764.1
Do017589.1 Do003517.1 Do026321.1 Do025553.1 Do007341.1 Do009059.1 Do027044.1 Do021511.1 Do016750.1 Do022374.1 Do019017.1 Do002078.1 Do018619.1 Do017945.1 Do013317.1 Do005995.1 Do018152.1 Do014670.1 Do002284.1 Do004432.1 Do025447.1 Do008556.1 Do006646.1 Do015943.1 Do020740.1
Do016072.1 Do027396.1 Do002413.1 Do027498.1 Do028828.1 Do011540.1 Do002153.1 Do019093.1 Do023528.1 Do024216.1 Do003453.1 Do022110.1 Do030107.1 Do003225.1 Do000848.1 Do025869.1 Do004132.1 Do009139.1 Do020287.1 Do017676.1 Do023477.1 Do007688.1 Do013172.1 Do008750.1 Do001289.1
Do010359.1 Do017203.1 Do014680.1 Do027769.1 Do028256.1 Do014301.1 Do014571.1 Do007288.1 Do010614.1 Do025014.1 Do000390.1 Do014344.1 Do021653.1 Do017659.1 Do005861.1 Do001775.1 Do010982.1 Do024285.1 Do000112.1 Do000645.1 Do013230.1 Do025256.1 Do017898.1 Do020810.1 Do024957.1
Do006631.1 Do029078.1 Do014232.1 Do005851.1 Do009914.1 Do007401.1 Do013183.1 Do013262.1 Do018133.1 Do004940.1 Do018374.1 Do028299.1 Do029899.1 Do029820.1 Do001692.1 Do011384.1 Do006118.1 Do029178.1 Do003932.1 Do019099.1 Do023094.1 Do029102.1 Do007289.1 Do008824.1 Do006822.1
Do017528.1 Do027069.1 Do020015.1 Do027336.1 Do009801.1 Do008924.1 Do003836.1 Do024134.1 Do011665.1 Do019471.1 Do016390.1 Do025546.1 Do006343.1 Do015220.1 Do014576.1 Do021072.1 Do009292.1 Do014850.1 Do009269.1 Do022321.1 Do017549.1 Do001921.1 Do019968.1 Do009272.1 Do019662.1
Do006551.1 Do024758.1 Do029575.1 Do011350.1 Do011644.1 Do021202.1 Do002670.1 Do023030.1 Do016317.1 Do029890.1 Do015976.1 Do028823.1 Do018629.1 Do015250.1 Do023319.1 Do011734.1 Do005893.1 Do021691.1 Do008836.1 Do000055.1 Do001758.1 Do005381.1 Do025956.1 Do011163.1 Do001566.1
Do000897.1 Do014372.1 Do029561.1 Do016250.1 Do025774.1 Do022658.1 Do016329.1 Do026433.1 Do015794.1 Do013961.1 Do013085.1 Do008925.1 Do018673.1 Do024148.1 Do025060.1 Do027954.1 Do023444.1 Do027671.1 Do006486.1 Do001466.1 Do013003.1 Do000662.1 Do015507.1 Do016002.1 Do023772.1
Do028543.1 Do013302.1 Do013469.1 Do018766.1 Do021016.1 Do029358.1 Do001226.1 Do025349.1 Do008990.1 Do028984.1 Do018231.1 Do004454.1 Do012852.1 Do019522.1 Do011160.1 Do016477.1 Do025687.1 Do029273.1 Do002288.1 Do026073.1 Do004595.1 Do016018.1 Do014766.1 Do001865.1 Do023248.1
Do020716.1 Do022082.1 Do027572.1 Do003635.1 Do029390.1 Do014194.1 Do023702.1 Do011830.1 Do024671.1 Do021062.1 Do026509.1 Do011286.1 Do018473.1 Do006010.1 Do027579.1 Do007277.1 Do024084.1 Do022733.1 Do014062.1 Do023872.1 Do018130.1 Do008781.1 Do023011.1 Do027417.1 Do020304.1
Do029315.1 Do028381.1 Do004236.1 Do018508.1 Do004151.1 Do006979.1 Do015240.1 Do008707.1 Do022646.1 Do005454.1 Do022062.1 Do020739.1 Do006120.1 Do007346.1 Do021651.1 Do000668.1 Do016393.1 Do000693.1 Do010859.1 Do023320.1 Do013473.1 Do010888.1 Do021408.1 Do024750.1 Do007017.1
Do024642.1 Do008381.1 Do029408.1 Do003830.1 Do003054.1 Do009798.1 Do005679.1 Do003679.1 Do027479.1 Do028717.1 Do025888.1 Do021204.1 Do006149.1 Do020370.1 Do001910.1 Do014855.1 Do004948.1 Do026595.1 Do004958.1 Do008361.1 Do005707.1 Do019676.1 Do004338.1 Do013447.1 Do024981.1
Do010178.1 Do011652.1 Do021829.1 Do012112.1 Do009426.1 Do001483.1 Do001058.1 Do006937.1 Do011465.1 Do003256.1 Do013298.1 Do007328.1 Do026256.1 Do001155.1 Do025791.1 Do000292.1 Do000312.1 Do027855.1 Do013145.1 Do012494.1 Do011448.1 Do030100.1 Do024656.1 Do028840.1 Do018156.1
Do020322.1 Do010990.1 Do023067.1 Do001102.1 Do020146.1 Do017019.1 Do009434.1 Do007559.1 Do009366.1 Do007332.1 Do006526.1 Do004068.1 Do023435.1 Do028331.1 Do009769.1 Do025418.1 Do008090.1 Do029143.1 Do017163.1 Do004397.1 Do001768.1 Do002886.1 Do006607.1 Do027750.1 Do000325.1
Do017574.1 Do017172.1 Do021920.1 Do013821.1 Do000930.1 Do023856.1 Do011890.1 Do007150.1 Do003309.1 Do028097.1 Do005384.1 Do015483.1 Do014897.1 Do021289.1 Do012804.1 Do003213.1 Do002343.1 Do010811.1 Do019321.1 Do025870.1 Do015104.1 Do028827.1 Do023481.1 Do016831.1 Do006146.1
Do005448.1 Do023157.1 Do019376.1 Do026462.1 Do014591.1 Do000576.1 Do025389.1 Do026561.1 Do005523.1 Do002108.1 Do015772.1 Do010934.1 Do011756.1 Do029186.1 Do029245.1 Do016193.1 Do018696.1 Do023425.1 Do012996.1 Do023484.1 Do021971.1 Do021644.1 Do012706.1 Do013699.1 Do015859.1
Do007677.1 Do021324.1 Do023226.1 Do010693.1 Do029422.1 Do004243.1 Do020096.1 Do013344.1 Do019499.1 Do025790.1 Do017211.1 Do024086.1 Do007937.1 Do013162.1 Do015150.1 Do024530.1 Do026836.1 Do012501.1 Do003320.1 Do013841.1 Do006116.1 Do022972.1 Do023490.1 Do018540.1 Do008500.1
Do007244.1 Do028942.1 Do002488.1 Do006602.1 Do022073.1 Do003263.1 Do012024.1 Do025299.1 Do005135.1 Do004705.1 Do029933.1 Do028965.1 Do016182.1 Do002690.1 Do019153.1 Do013304.1 Do005649.1 Do002456.1 Do010709.1 Do023932.1 Do006814.1 Do028407.1 Do022191.1 Do024639.1 Do029051.1
Do029378.1 Do004610.1 Do000025.1 Do022118.1 Do028866.1 Do028814.1 Do002052.1 Do012682.1 Do006364.1 Do026866.1 Do013785.1 Do004435.1 Do019514.1 Do019561.1 Do008310.1 Do019584.1 Do006458.1 Do022358.1 Do018493.1 Do018937.1 Do013281.1 Do006177.1 Do028291.1 Do012251.1 Do004074.1
Do028036.1 Do025738.1 Do024630.1 Do012757.1 Do019189.1 Do020676.1 Do012639.1 Do026685.1 Do013915.1 Do014596.1 Do009703.1 Do021811.1 Do021135.1 Do015660.1 Do002813.1 Do019532.1 Do005322.1 Do019613.1 Do001482.1 Do004744.1 Do001573.1 Do028760.1 Do006818.1 Do019450.1 Do029187.1
Do009019.1 Do006367.1 Do022396.1 Do020930.1 Do010589.1 Do015259.1 Do011615.1 Do028506.1 Do013203.1 Do020352.1 Do007642.1 Do009493.1 Do028488.1 Do003631.1 Do018264.1 Do008882.1 Do000723.1 Do000430.1 Do003240.1 Do018838.1 Do007267.1 Do029243.1 Do016717.1 Do017468.1 Do021212.1
Do006771.1 Do006470.1 Do024812.1 Do024008.1 Do017115.1 Do009989.1 Do006826.1 Do024821.1 Do006841.1 Do012937.1 Do009478.1 Do006741.1 Do014325.1 Do012932.1 Do025528.1 Do001318.1 Do025409.1 Do014174.1 Do028907.1 Do017190.1 Do004882.1 Do002873.1 Do022963.1 Do023447.1 Do021260.1
Do016632.1 Do024831.1 Do015295.1 Do021658.1 Do012104.1 Do008938.1 Do010187.1 Do006554.1 Do015136.1 Do006649.1 Do029435.1 Do018015.1 Do018898.1 Do029071.1 Do018308.1 Do027057.1 Do019751.1 Do017096.1 Do010165.1 Do029503.1 Do017005.1 Do016705.1 Do021579.1 Do005886.1 Do010231.1
Do016756.1 Do019999.1 Do018247.1 Do026558.1 Do011015.1 Do026135.1 Do017171.1 Do021568.1 Do001544.1 Do003031.1 Do016578.1 Do017434.1 Do021657.1 Do022592.1 Do000336.1 Do026785.1 Do021334.1 Do011688.1 Do012692.1 Do004602.1 Do026001.1 Do021751.1 Do029007.1 Do007544.1 Do007301.1
Do023032.1 Do018004.1 Do004418.1 Do019772.1 Do006396.1 Do020163.1 Do003722.1 Do023462.1 Do015116.1 Do016230.1 Do029087.1 Do011714.1 Do001325.1 Do022627.1 Do010318.1 Do028365.1 Do028659.1 Do004964.1 Do025585.1 Do002678.1 Do026484.1 Do017165.1 Do028704.1 Do008684.1 Do023209.1
Do007824.1 Do017698.1 Do005952.1 Do003478.1 Do004504.1 Do016941.1 Do001246.1 Do009733.1 Do020417.1 Do015623.1 Do013275.1 Do017853.1 Do028605.1 Do013683.1 Do016556.1 Do020562.1 Do012144.1 Do024096.1 Do012320.1 Do003460.1 Do015487.1 Do000438.1 Do022614.1 Do029154.1 Do018168.1
Do029643.1 Do001084.1 Do011530.1 Do010622.1 Do018074.1 Do015262.1 Do000129.1 Do027700.1 Do002040.1 Do001294.1 Do027517.1 Do026859.1 Do003160.1 Do014539.1 Do009481.1 Do015737.1 Do001398.1 Do002637.1 Do028619.1 Do001185.1 Do022250.1 Do024851.1 Do025646.1 Do021098.1 Do023232.1
Do019346.1 Do009133.1 Do022444.1 Do026113.1 Do020044.1 Do001165.1 Do004093.1 Do011300.1 Do024241.1 Do020987.1 Do007721.1 Do007141.1 Do006758.1 Do026588.1 Do013380.1 Do004794.1 Do015674.1 Do017282.1 Do026639.1 Do006341.1 Do003359.1 Do011076.1 Do023759.1 Do002676.1 Do005370.1
Do028976.1 Do027658.1 Do024482.1 Do004313.1 Do019169.1 Do020690.1 Do014993.1 Do017049.1 Do018796.1 Do028958.1 Do018143.1 Do023793.1 Do025599.1 Do018755.1 Do029522.1 Do002252.1 Do014750.1 Do019766.1 Do011109.1 Do027920.1 Do017622.1 Do023479.1 Do013838.1 Do018647.1 Do012270.1
Do017944.1 Do003250.1 Do025704.1 Do016327.1 Do010944.1 Do014501.1 Do001929.1 Do009073.1 Do011514.1 Do029912.1 Do001869.1 Do008920.1 Do010220.1 Do007746.1 Do020019.1 Do012708.1 Do026878.1 Do024397.1 Do023069.1 Do006223.1 Do001303.1 Do004348.1 Do029707.1 Do010621.1 Do022502.1
Do012322.1 Do009417.1 Do011825.1 Do015562.1 Do014541.1 Do011033.1 Do005660.1 Do021784.1 Do013929.1 Do014236.1 Do016150.1 Do002994.1 Do024460.1 Do007138.1 Do012952.1 Do010689.1 Do007617.1 Do021089.1 Do025478.1 Do002508.1 Do008230.1 Do013924.1 Do011237.1 Do006112.1 Do018070.1
Do018336.1 Do018452.1 Do002226.1 Do006851.1 Do020567.1 Do018288.1 Do000997.1 Do009964.1 Do012309.1 Do000722.1 Do004110.1 Do004230.1 Do012288.1 Do003672.1 Do013558.1 Do005437.1 Do016612.1 Do002300.1 Do001771.1 Do001364.1 Do006574.1 Do023318.1 Do019052.1 Do024113.1 Do013234.1
Do005812.1 Do015215.1 Do011793.1 Do012809.1 Do013593.1 Do017918.1 Do001139.1 Do005411.1 Do004357.1 Do025615.1 Do029248.1 Do004494.1 Do015247.1 Do027536.1 Do013562.1 Do001507.1 Do024617.1 Do025608.1 Do008166.1 Do021979.1 Do010522.1 Do002765.1 Do000349.1 Do001552.1 Do029557.1
Do017801.1 Do000719.1 Do001244.1 Do027001.1 Do024702.1 Do002815.1 Do020414.1 Do006289.1 Do028813.1 Do027045.1 Do025211.1 Do010679.1 Do016894.1 Do007654.1 Do009775.1 Do004830.1 Do026084.1 Do023661.1 Do007639.1 Do021534.1 Do014924.1 Do024187.1 Do016157.1 Do027931.1 Do008937.1
Do004062.1 Do006674.1 Do024779.1 Do020033.1 Do006455.1 Do002934.1 Do012262.1 Do019447.1 Do013461.1 Do022868.1 Do014963.1 Do001004.1 Do025555.1 Do026694.1 Do027135.1 Do027843.1 Do024527.1 Do002125.1 Do028549.1 Do003927.1 Do017697.1 Do015296.1 Do007902.1 Do014411.1 Do011875.1
Do021140.1 Do011377.1 Do016485.1 Do023850.1 Do011039.1 Do021101.1 Do012622.1 Do022691.1 Do000051.1 Do000796.1 Do019028.1 Do024335.1 Do015040.1 Do016115.1 Do019543.1 Do021553.1 Do010677.1 Do009385.1 Do021033.1 Do010349.1 Do025728.1 Do011233.1 Do025247.1 Do026599.1 Do028832.1
Do001256.1 Do013944.1 Do024433.1 Do023249.1 Do010539.1 Do007683.1 Do030010.1 Do025994.1 Do019718.1 Do013255.1 Do001822.1 Do020453.1 Do018089.1 Do026996.1 Do011255.1 Do028835.1 Do026314.1 Do004225.1 Do004755.1 Do008840.1 Do017993.1 Do014081.1 Do011571.1 Do002404.1 Do028803.1
Do010192.1 Do002352.1 Do019795.1 Do005451.1 Do003075.1 Do026050.1 Do023165.1 Do023421.1 Do006329.1 Do019518.1 Do009844.1 Do013468.1 Do027388.1 Do025945.1 Do019044.1 Do004042.1 Do011128.1 Do006085.1 Do014425.1 Do018163.1 Do003578.1 Do013816.1 Do015222.1 Do013901.1 Do010311.1
Do023033.1 Do002900.1 Do015329.1 Do017551.1 Do029612.1 Do022765.1 Do030059.1 Do007102.1 Do007198.1 Do022282.1 Do002827.1 Do001486.1 Do006929.1 Do022211.1 Do011676.1 Do021783.1 Do028782.1 Do013025.1 Do018430.1 Do012260.1 Do018158.1 Do024180.1 Do027578.1 Do001940.1 Do007908.1
Do028696.1 Do023695.1 Do018276.1 Do011807.1 Do029567.1 Do000125.1 Do022925.1 Do011509.1 Do029024.1 Do007121.1 Do028903.1 Do005958.1 Do011776.1 Do029865.1 Do028992.1 Do020960.1 Do002750.1 Do025951.1 Do008627.1 Do003796.1 Do029409.1 Do022729.1 Do021359.1 Do016899.1 Do026329.1
Do024817.1 Do016300.1 Do022322.1 Do015540.1 Do014359.1 Do006197.1 Do023399.1 Do011098.1 Do010103.1 Do017206.1 Do021953.1 Do020593.1 Do005096.1 Do010137.1 Do009453.1 Do001286.1 Do023049.1 Do012984.1 Do027080.1 Do000898.1 Do006878.1 Do028922.1 Do009323.1 Do029625.1 Do009601.1
Do021385.1 Do006200.1 Do011693.1 Do018072.1 Do017099.1 Do006422.1 Do027497.1 Do016997.1 Do015287.1 Do025243.1 Do022931.1 Do025557.1 Do009120.1 Do029200.1 Do021451.1 Do017244.1 Do002782.1 Do009287.1 Do027182.1 Do022014.1 Do023264.1 Do012453.1 Do012051.1 Do026823.1 Do011633.1
Do014857.1 Do023496.1 Do015469.1 Do001874.1 Do009875.1 Do020091.1 Do000699.1 Do027172.1 Do021182.1 Do014556.1 Do008326.1 Do013771.1 Do002281.1 Do001423.1 Do009174.1 Do028721.1 Do028967.1 Do008248.1 Do024947.1 Do014116.1 Do008577.1 Do029628.1 Do026249.1 Do013186.1 Do007956.1
Do002884.1 Do027235.1 Do025162.1 Do006099.1 Do021646.1 Do012363.1 Do016595.1 Do025605.1 Do011668.1 Do023579.1 Do026587.1 Do004424.1 Do018875.1 Do004527.1 Do008702.1 Do000944.1 Do008217.1 Do017475.1 Do008816.1 Do011181.1 Do028461.1 Do023957.1 Do002550.1 Do024342.1 Do015408.1
Do015082.1 Do001688.1 Do005173.1 Do018036.1 Do015491.1 Do011641.1 Do017075.1 Do009916.1 Do025147.1 Do016991.1 Do014406.1 Do020995.1 Do021824.1 Do011347.1 Do013790.1 Do012631.1 Do013034.1 Do022511.1 Do022899.1 Do022747.1 Do025330.1 Do014581.1 Do019717.1 Do005800.1 Do012665.1
Do010199.1 Do013825.1 Do022801.1 Do013682.1 Do025562.1 Do013667.1 Do012605.1 Do012056.1 Do007391.1 Do017625.1 Do012923.1 Do018407.1 Do008694.1 Do027564.1 Do001166.1 Do006624.1 Do000080.1 Do002167.1 Do029449.1 Do002593.1 Do009474.1 Do017643.1 Do023026.1 Do015768.1 Do025121.1
Do020968.1 Do016261.1 Do011445.1 Do009211.1 Do027618.1 Do028921.1 Do001879.1 Do022674.1 Do012000.1 Do010685.1 Do004150.1 Do018846.1 Do009878.1 Do008854.1 Do004926.1 Do003355.1 Do021409.1 Do018897.1 Do023770.1 Do017849.1 Do027481.1 Do001171.1 Do007353.1 Do000265.1 Do018706.1
Do010278.1 Do023022.1 Do025143.1 Do017382.1 Do006233.1 Do004475.1 Do004927.1 Do003390.1 Do014080.1 Do025506.1 Do017394.1 Do025275.1 Do014593.1 Do015500.1 Do003718.1 Do011544.1 Do028686.1 Do004506.1 Do007918.1 Do021093.1 Do005460.1 Do006031.1 Do000778.1 Do000059.1 Do017818.1
Do009788.1 Do021997.1 Do002414.1 Do012183.1 Do024352.1 Do025440.1 Do028531.1 Do013740.1 Do019965.1 Do014499.1 Do015485.1 Do026679.1 Do014617.1 Do012108.1 Do012225.1 Do009225.1 Do020045.1 Do007180.1 Do028158.1 Do025709.1 Do012043.1 Do026021.1 Do007732.1 Do013775.1 Do030118.1
Do013335.1 Do012318.1 Do009799.1 Do010575.1 Do015589.1 Do020729.1 Do017498.1 Do022442.1 Do001995.1 Do030057.1 Do000425.1 Do012593.1 Do010028.1 Do013274.1 Do001561.1 Do020296.1 Do000949.1 Do028341.1 Do003783.1 Do029974.1 Do017154.1 Do016309.1 Do006736.1 Do021562.1 Do028219.1
Do000199.1 Do000230.1 Do021868.1 Do014255.1 Do017274.1 Do027520.1 Do027263.1 Do018091.1 Do011336.1 Do013659.1 Do009051.1 Do021683.1 Do018475.1 Do026510.1 Do019919.1 Do001859.1 Do011333.1 Do026160.1 Do012234.1 Do010197.1 Do000918.1 Do006759.1 Do022172.1 Do020140.1 Do024097.1
Do025420.1 Do004485.1 Do006560.1 Do002324.1 Do017720.1 Do013486.1 Do013622.1 Do026768.1 Do020149.1 Do011572.1 Do022705.1 Do022603.1 Do004829.1 Do008527.1 Do026567.1 Do029486.1 Do013848.1 Do022869.1 Do010590.1 Do020639.1 Do018478.1 Do009440.1 Do025365.1 Do007021.1 Do028610.1
Do025475.1 Do013117.1 Do015270.1 Do007614.1 Do022301.1 Do003850.1 Do007811.1 Do009108.1 Do015896.1 Do012327.1 Do022904.1 Do026529.1 Do018453.1 Do003138.1 Do002070.1 Do013339.1 Do016047.1 Do015208.1 Do010834.1 Do019796.1 Do028571.1 Do012869.1 Do022817.1 Do007844.1 Do006959.1
Do027676.1 Do013559.1 Do013969.1 Do003756.1 Do027106.1 Do029961.1 Do016524.1 Do002633.1 Do016866.1 Do013710.1 Do014991.1 Do007161.1 Do005726.1 Do026045.1 Do001190.1 Do007889.1 Do024935.1 Do007836.1 Do014303.1 Do016609.1 Do013589.1 Do000205.1 Do029920.1 Do020802.1 Do024129.1
Do014433.1 Do005260.1 Do029421.1 Do016596.1 Do018611.1 Do019525.1 Do005645.1 Do027547.1 Do001978.1 Do000369.1 Do024776.1 Do010713.1 Do011477.1 Do017178.1 Do029918.1 Do000485.1 Do018175.1 Do021011.1 Do011569.1 Do000474.1 Do021361.1 Do010115.1 Do006338.1 Do005925.1 Do022189.1
Do023368.1 Do012217.1 Do029026.1 Do023853.1 Do021298.1 Do026235.1 Do016337.1 Do008617.1 Do018375.1 Do015968.1 Do009874.1 Do009013.1 Do019040.1 Do020231.1 Do030086.1 Do021613.1 Do005518.1 Do027100.1 Do027061.1 Do020084.1 Do015669.1 Do002250.1 Do001514.1 Do008870.1 Do021066.1
Do000335.1 Do000584.1 Do028563.1 Do012248.1 Do004818.1 Do012434.1 Do023546.1 Do024596.1 Do000910.1 Do016932.1 Do000352.1 Do024983.1 Do028572.1 Do018474.1 Do016252.1 Do013393.1 Do029892.1 Do013770.1 Do008041.1 Do012946.1 Do017432.1 Do029602.1 Do024717.1 Do029719.1 Do024233.1
Do002621.1 Do010060.1 Do022000.1 Do023568.1 Do017791.1 Do025107.1 Do020494.1 Do004786.1 Do011026.1 Do008151.1 Do010624.1 Do008219.1 Do026995.1 Do000423.1 Do006187.1 Do029596.1 Do006908.1 Do004969.1 Do008728.1 Do001538.1 Do000069.1 Do017094.1 Do016350.1 Do004654.1 Do016207.1
Do006932.1 Do014719.1 Do018159.1 Do012030.1 Do000389.1 Do030096.1 Do022791.1 Do019818.1 Do000718.1 Do023184.1 Do011742.1 Do020691.1 Do009591.1 Do011022.1 Do012597.1 Do013102.1 Do028626.1 Do018823.1 Do006905.1 Do019053.1 Do010612.1 Do026559.1 Do028057.1 Do029525.1 Do022693.1
Do025328.1 Do020114.1 Do007665.1 Do029988.1 Do021328.1 Do028829.1 Do012361.1 Do028607.1 Do004287.1 Do009604.1 Do016417.1 Do024885.1 Do011554.1 Do024724.1 Do023800.1 Do018737.1 Do024963.1 Do017783.1 Do001604.1 Do004796.1 Do013669.1 Do027771.1 Do008346.1 Do004172.1 Do029238.1
Do006998.1 Do027966.1 Do011467.1 Do006316.1 Do007638.1 Do020098.1 Do015264.1 Do029548.1 Do007007.1 Do000269.1 Do001904.1 Do023968.1 Do005685.1 Do021591.1 Do024384.1 Do021512.1 Do005097.1 Do010562.1 Do011980.1 Do026733.1 Do017442.1 Do006663.1 Do000332.1 Do000484.1 Do005420.1
Do008827.1 Do028044.1 Do028084.1 Do027807.1 Do002274.1 Do029671.1 Do015380.1 Do028004.1 Do029649.1 Do021083.1 Do022054.1 Do002479.1 Do003662.1 Do004019.1 Do019961.1 Do024767.1 Do004692.1 Do024488.1 Do023449.1 Do024643.1 Do021398.1 Do003262.1 Do002619.1 Do010985.1 Do020356.1
Do003319.1 Do002771.1 Do005000.1 Do008472.1 Do019540.1 Do005030.1 Do026993.1 Do002294.1 Do022882.1 Do029160.1 Do018908.1 Do010846.1 Do010820.1 Do029419.1 Do020323.1 Do015641.1 Do008955.1 Do023034.1 Do001323.1 Do026259.1 Do001355.1 Do029657.1 Do019455.1 Do008894.1 Do023482.1
Do016129.1 Do027397.1 Do014701.1 Do005010.1 Do006864.1 Do016265.1 Do021630.1
